Path2Models BMID000000141553: Starch and sucrose metabolism
Organism: Thioalkalivibrio sp. (strain K90mix)
16 reactions and 22 genes.
The model assigns no subsystems; reactions are grouped by the KEGG pathway of their KEGG reaction, so a group may be only a fragment of its pathway. Arrows are two-way because the pipeline did not curate directions.

reaction | equation | compartment | EC | gene rule | PMID
UDP-glucose:D-fructose-6-phosphate 2-alpha-D-glucosyltransferase | H(+) + sucrose 6(F)-phosphate(2-) + UDP ⇌ UDP-D-glucose(2-) + beta-D-fructofuranose 6-phosphate(2-) | intracellular | 2.4.1.14 | TK90_2312 or MetaCyc_GH8D_2365_MONOMER | -
alpha-D-Glucose 6-phosphate ketol-isomerase | beta-D-fructofuranose 6-phosphate(2-) ⇌ alpha-D-glucose 6-phosphate(2-) | intracellular | 5.3.1.9 | TK90_2119 or MetaCyc_GH8D_2166_MONOMER | -
alpha-D-Glucose 1-phosphate 1,6-phosphomutase | alpha-D-glucose 6-phosphate(2-) ⇌ alpha-D-glucose 1-phosphate(2-) | intracellular | 5.4.2.10, 5.4.2.2, 5.4.2.5, 5.4.2.6, 5.4.2.8 | TK90_0742 or TK90_1093 or MetaCyc_GH8D_765_MONOMER | -
UTP:alpha-D-glucose-1-phosphate uridylyltransferase | H(+) + diphosphate(3-) + UDP-D-glucose(2-) ⇌ H(+) + UTP (3-) + alpha-D-glucose 1-phosphate(2-) | intracellular | 2.7.7.9 | TK90_1219 or MetaCyc_GH8D_1252_MONOMER | -
UDP-glucose glucophosphohydrolase | H2O + UDP-D-glucose(2-) ⇌ 2 H(+) + UMP(2-) + alpha-D-glucose 1-phosphate(2-) | intracellular | 3.6.1.45, 3.6.1.8, 3.6.1.9 | TK90_1959 | -
ATP:alpha-D-glucose-1-phosphate adenylyltransferase | H(+) + ATP + alpha-D-glucose 1-phosphate(2-) ⇌ diphosphate(3-) + ADP-D-glucose | intracellular | 2.7.7.27 | TK90_1529 or MetaCyc_GH8D_1570_MONOMER | -
ADP-glucose:1,4-alpha-D-glucan 4-alpha-D-glucosyltransferase | linear maltodextrin + ADP ⇌ ADP-D-glucose + linear maltodextrin | intracellular | 2.4.1.21 | TK90_2120 | -
1,4-alpha-D-Glucan:1,4-alpha-D-glucan 6-alpha-D-(1,4-alpha-D-glucano)-transferase | linear maltodextrin ⇌ starch | intracellular | 2.4.1.18 | TK90_1530 | -
1,4-alpha-D-Glucan:orthophosphate alpha-D-glucosyltransferase | linear maltodextrin + alpha-D-glucose 1-phosphate(2-) ⇌ starch + phosphate | intracellular | 2.4.1.1 | TK90_0176 | -
1,4-alpha-D-Glucan:1,4-alpha-D-glucan 4-alpha-D-glycosyltransferase | maltose ⇌ D-glucopyranose + linear maltodextrin | intracellular | 2.4.1.25 | TK90_1527 | -
ATP:alpha-D-glucose 6-phosphotransferase | H(+) + alpha-D-glucose 6-phosphate(2-) + ADP ⇌ ATP + alpha-D-glucose | intracellular | 2.7.1.1, 2.7.1.2 | TK90_1981 | -
maltose glucohydrolase | maltose + H2O ⇌ 2 alpha-D-glucose | intracellular | 3.2.1.20 | TK90_1527 | -
alpha-D-Glucose 6-phosphate phosphohydrolase | H2O + alpha-D-glucose 6-phosphate(2-) ⇌ phosphate + alpha-D-glucose | intracellular | 3.1.3.9 | TK90_1981 | -
ATP:D-fructose 6-phosphotransferase | H(+) + ADP + beta-D-fructofuranose 6-phosphate(2-) ⇌ beta-D-fructofuranose + ATP | intracellular | 2.7.1.1, 2.7.1.4 | TK90_0033 | -
UDP-glucose:NAD+ 6-oxidoreductase | H2O + UDP-D-glucose(2-) + 2 NAD(+) ⇌ 3 H(+) + 2 NADH(2-) + UDP-alpha-D-glucuronate(3-) | intracellular | 1.1.1.22 | TK90_1572 or MetaCyc_GH8D_1613_MONOMER | -
UDP-glucuronate 4-epimerase | UDP-alpha-D-galacturonate ⇌ UDP-alpha-D-glucuronate(3-) | intracellular | 5.1.3.6 | TK90_0618 or TK90_1835 | -

Genes: TK90_2119, MetaCyc_GH8D_2166_MONOMER, TK90_0742, TK90_1093, MetaCyc_GH8D_765_MONOMER, TK90_1981, TK90_1219, MetaCyc_GH8D_1252_MONOMER, TK90_1572, MetaCyc_GH8D_1613_MONOMER, TK90_0033, TK90_1959, TK90_2312, MetaCyc_GH8D_2365_MONOMER, TK90_0618, TK90_1835, TK90_1529, MetaCyc_GH8D_1570_MONOMER, TK90_1530, TK90_0176, TK90_1527, TK90_2120